Organism: Malus domestica
Source: MapMan bin assignment (PLAZA 5.0)

Genes assigned to this bin (5):
MD13G1048800, MD13G1048900, MD13G1049100, MD16G1050100, MD16G1050200

MapMan bin: Coenzyme metabolism > tetrahydrofolate metabolism > pterin biosynthesis > Nudix-type hydrolase
Identifier: 7.5.2.2
Parent bin: Coenzyme metabolism > tetrahydrofolate metabolism > pterin biosynthesis
